# Chloroalkane and chloroalkene degradation - Trueperella bialowiezensis
KEGG pathway tbw00625
Organism: Trueperella bialowiezensis (Prokaryotes > Bacteria > Actinomycetota > Trueperella)
Derived from the reference map by orthology, which does not show that the pathway is active here.
Class: Metabolism > Xenobiotics biodegradation and metabolism

[Reactions]
- trans-3-Chloro-2-propene-1-ol => trans-3-Chloroallyl aldehyde. trans-3-Chloro-2-propene-1-ol + NAD+ <=> trans-3-Chloroallyl aldehyde + NADH + H+ (R05233, EC 1.1.1.1). Catalysed by alcohol dehydrogenase, propanol-preferring: adh (NCTC13354_01639).
- cis-3-Chloro-2-propene-1-ol => cis-3-Chloroallyl aldehyde. cis-3-Chloro-2-propene-1-ol + NAD+ <=> cis-3-Chloroallyl aldehyde + NADH + H+ (R05234, EC 1.1.1.1). Catalysed by alcohol dehydrogenase, propanol-preferring: adh.
